# Biotin metabolism - Frondihabitans sucicola
KEGG pathway fsb00780
Organism: Frondihabitans sucicola (Prokaryotes > Bacteria > Actinomycetota > Frondihabitans)
Projected from a reference pathway through KEGG orthologs, so not all of it need apply to this organism.
Class: Metabolism > Metabolism of cofactors and vitamins

Biotin (vitamin H or vitamin B7) is the essential cofactor of biotin-dependent carboxylases, such as pyruvate carboxylase and acetyl-CoA carboxylase. Mammals cannot synthesize biotin, while in bacteria, fungi, and plants it is synthesized from pimelate thioester through different pathways. In E. coli and many organisms, pimelate thioester is derived from malonyl-ACP. The pathway starts with the methylation to malonyl-ACP methyl ester, followed by the fatty acid chain elongation cycle to form pimeloyl-ACP methyl ester, which is then demethylated to form pimeloyl-ACP. Pimeloyl-ACP is converted to biotin through the final four steps in the biotin bicyclic ring assembly, which are conserved among biotin-producing organisms. In B. subtilis, biotin is derived from pimeloyl-ACP formed by oxidative cleavage of long-chain acyl-ACPs. Some bacteria synthesize biotin from pimeloyl-CoA derived from pimelate. Biotin is covalently attached to biotin-dependent carboxylase by biotin protein ligase, also known as holocarboxylase synthase in mammals, to form an active holocarboxylase. After degradation of the biotinylated carboxylase into biocytin, it is further degraded by biotinidase to release free biotin, which is recycled in holocarboxylase synthesis. Biotin is catabolized by beta-oxidation of the valeric acid side chain or oxidation of sulfur in the heterocyclic ring.

Reactions:
Malonyl-[acp] methyl ester => 3-Ketoglutaryl-[acp] methyl ester. Malonyl-[acp] methyl ester + Malonyl-[acyl-carrier protein] <=> 3-Ketoglutaryl-[acp] methyl ester + CO2 + Acyl-carrier protein (R10115, EC 2.3.1.179). Catalysed by 3-oxoacyl-[acyl-carrier-protein] synthase II: GCM10025867_30900, GCM10025867_42230.
3-Ketoglutaryl-[acp] methyl ester => 3-Hydroxyglutaryl-[acp] methyl ester. 3-Ketoglutaryl-[acp] methyl ester + NADPH + H+ <=> 3-Hydroxyglutaryl-[acp] methyl ester + NADP+ (R10116, EC 1.1.1.100). Catalysed by 3-oxoacyl-[acyl-carrier protein] reductase: fabG (GCM10025867_00960), GCM10025867_15180, GCM10025867_25900, GCM10025867_28290.
Glutaryl-[acp] methyl ester => 3-Ketopimeloyl-[acp] methyl ester. Glutaryl-[acp] methyl ester + Malonyl-[acyl-carrier protein] <=> 3-Ketopimeloyl-[acp] methyl ester + CO2 + Acyl-carrier protein (R10119, EC 2.3.1.179). Catalysed by 3-oxoacyl-[acyl-carrier-protein] synthase II: GCM10025867_30900, GCM10025867_42230.
3-Ketopimeloyl-[acp] methyl ester => 3-Hydroxypimeloyl-[acp] methyl ester. 3-Ketopimeloyl-[acp] methyl ester + NADPH + H+ <=> 3-Hydroxypimeloyl-[acp] methyl ester + NADP+ (R10120, EC 1.1.1.100). Catalysed by 3-oxoacyl-[acyl-carrier protein] reductase: fabG, GCM10025867_15180, GCM10025867_25900, GCM10025867_28290.
Biotin => Biotinyl-5'-AMP. ATP + Biotin <=> Diphosphate + Biotinyl-5'-AMP (R01074, EC 6.3.4.15). Catalysed by BirA family transcriptional regulator, biotin operon repressor / biotin---[acetyl-CoA-carboxylase] ligase: GCM10025867_38110.
Biotinyl-5'-AMP => Holo-[carboxylase]. Biotinyl-5'-AMP + Apo-[carboxylase] <=> AMP + Holo-[carboxylase] (R05145, EC 6.3.4.15). Catalysed by BirA family transcriptional regulator, biotin operon repressor / biotin---[acetyl-CoA-carboxylase] ligase: GCM10025867_38110.
